Pathway: Mismatch repair - Mycobacterium lentiflavum
KEGG pathway mlw03430
Organism: Mycobacterium lentiflavum (Prokaryotes > Bacteria > Actinomycetota > Mycobacterium)
Genes are placed on KEGG's reference pathway by orthology. The organism may not use every step.
Class: Genetic Information Processing > Replication and repair

[Genes]
* MJO58_06665: ATP-dependent helicase [K03657; EC 5.6.2.4]
* MJO58_06690: ATP-dependent DNA helicase UvrD2 [K03657; EC 5.6.2.4]
* pcrA (MJO58_22825): DNA helicase PcrA [K03657; EC 5.6.2.4]
* xseA (MJO58_21430): exodeoxyribonuclease VII large subunit [K03601; EC 3.1.11.6]
* MJO58_21435: exodeoxyribonuclease VII small subunit [K03602; EC 3.1.11.6]
* MJO58_00445: single-stranded DNA-binding protein [K03111]
* MJO58_19180: single-stranded DNA-binding protein [K03111]
* dnaE (MJO58_11805): DNA polymerase III subunit alpha [K02337; EC 2.7.7.7]
* dnaN (MJO58_00010): DNA polymerase III subunit beta [K02338; EC 2.7.7.7]
* MJO58_26090: DNA polymerase III subunits gamma/tau [K02343; EC 2.7.7.7]
* holA (MJO58_18800): DNA polymerase III subunit delta [K02340; EC 2.7.7.7]
* MJO58_25470: DNA polymerase III subunit delta' [K02341; EC 2.7.7.7]
* MJO58_26030: DEDDh family exonuclease [K02342; EC 2.7.7.7]
* ligA (MJO58_08455): NAD-dependent DNA ligase LigA [K01972; EC 6.5.1.2]
